Thymidylate biosynthesis in Anaerolineaceae bacterium oral taxon 439 W11661

Genome GCA_001717545.1 (Chloroflexota); 3 of 7 orthologous groups present.

- Dcd, dCTP deaminase (COG0717; EC 3.5.4.13): BEQ56_08745 (AOH43554.1, 192 aa)
  dCTP + H2O + H(+) = dUTP + NH4(+)
- Dut, dUTP pyrophosphatase (dUTPase) (COG0756; EC 3.6.1.23): BEQ56_09485 (AOH43686.1, 141 aa)
  dUTP + H2O = dUMP + diphosphate + H(+)
- Tmk, Thymidylate kinase (COG0125; EC 2.7.4.9): BEQ56_02735 (AOH42487.1, 218 aa)
  dTMP + ATP = dTDP + ADP
Not found in this genome: NrdD (COG1328), Dut2 (COG4508), ThyA (COG0207), ThyX (COG1351)
